MapMan bin: Protein homeostasis > ubiquitin-proteasome system > membrane-associated protein degradation > ER-associated protein degradation (ERAD) > delivery to proteasome > ubiquitin-proteasome shuttle factor (DDI1)
Species: Physcomitrium patens
Database: MapMan bin assignment (MapMan store resource 542)
Identifier: 19.2.4.2.4.2
Parent bin: Protein homeostasis > ubiquitin-proteasome system > membrane-associated protein degradation > ER-associated protein degradation (ERAD) > delivery to proteasome

Genes assigned to this bin (2):
- pp3c17_4800v3.1
- pp3c4_20890v3.1
